# Vesicle trafficking > post-Golgi trafficking > target membrane fusion > membrane fusion complexes > Qc-type SNARE components > SYP6-group component

Organism: Ananas comosus
Source: MapMan bin assignment (PLAZA 5.0)

Genes assigned to this bin (3):
- Aco003812
- Aco020366
- LOC109723641 (syntaxin-61)

Identifier: 22.3.5.1.4.2
Parent bin: Vesicle trafficking > post-Golgi trafficking > target membrane fusion > membrane fusion complexes > Qc-type SNARE components
